Organism: Tetrahymena thermophila SB210. Proteins placed by automatic annotation (unreviewed entries).

Sub-pathway: acetoacetyl-CoA from succinyl-CoA
Step 1 of 1: 3-oxoacid CoA-transferase (EC 2.8.3.5). Genes: TTHERM_00442180 (I7M046)
  a 3-oxo acid + succinyl-CoA = a 3-oxoacyl-CoA + succinate [RHEA:24564]

Not placed at a step:
Other members. Genes: TTHERM_00147510 (I7M2T0)

Pathway: succinyl-CoA degradation (ketone metabolism) in Tetrahymena thermophila SB210.
